A KEGG organism pathway
Organism: Stenotrophomonas cyclobalanopsidis (Prokaryotes > Bacteria > other Gammaproteobacteria > Stenotrophomonas)
Derived from the reference map by orthology, which does not show that the pathway is active here.
Only part of this genome's gene assignments is listed here.

Reaction sequence 1:
Step 1: Pyruvate + Thiamin diphosphate => 2-(alpha-Hydroxyethyl)thiamine diphosphate. Pyruvate + Thiamin diphosphate <=> 2-(alpha-Hydroxyethyl)thiamine diphosphate + CO2 (R00014, EC 1.2.4.1). Catalysed by pyruvate dehydrogenase E1 component: aceE (AB1723_17460).
Step 2: 2-(alpha-Hydroxyethyl)thiamine diphosphate + Enzyme N6-(lipoyl)lysine <=> [Dihydrolipoyllysine-residue acetyltransferase] S-acetyldihydrolipoyllysine + Thiamin diphosphate (R03270, EC 1.2.4.1). Catalysed by pyruvate dehydrogenase E1 component: aceE.
Step 3: [Dihydrolipoyllysine-residue acetyltransferase] S-acetyldihydrolipoyllysine <=> Acetyl-CoA + Enzyme N6-(dihydrolipoyl)lysine. Acetyl-CoA + Enzyme N6-(dihydrolipoyl)lysine <=> CoA + [Dihydrolipoyllysine-residue acetyltransferase] S-acetyldihydrolipoyllysine (R02569, EC 2.3.1.12). Catalysed by pyruvate dehydrogenase E2 component (dihydrolipoyllysine-residue acetyltransferase): aceF (AB1723_12395).
  Alternative to steps 1-3: Pyruvate => Acetyl-CoA. Pyruvate + CoA + NAD+ <=> Acetyl-CoA + CO2 + NADH + H+ (R00209, EC 1.2.1.104). Catalysed by pyruvate dehydrogenase E1 component: aceE; dihydrolipoyl dehydrogenase: lpdA (AB1723_12390), AB1723_17550; pyruvate dehydrogenase E2 component (dihydrolipoyllysine-residue acetyltransferase): aceF.
Step 4: Enzyme N6-(dihydrolipoyl)lysine <=> Enzyme N6-(lipoyl)lysine. Enzyme N6-(dihydrolipoyl)lysine + NAD+ <=> Enzyme N6-(lipoyl)lysine + NADH + H+ (R07618, EC 1.8.1.4). Catalysed by dihydrolipoyl dehydrogenase: lpdA, AB1723_17550.

Reaction sequence 2 (genes listed for only part of it):
Step 1: Phosphoenolpyruvate => Oxaloacetate. Orthophosphate + Oxaloacetate <=> H2O + Phosphoenolpyruvate + CO2 (R00345, EC 4.1.1.31). Catalysed by phosphoenolpyruvate carboxylase: ppc (AB1723_18785).
Step 2: Oxaloacetate <=> (S)-Malate. Reaction R00343.
Step 3: (S)-Malate <=> Pyruvate + CO2. (S)-Malate + NADP+ <=> Pyruvate + CO2 + NADPH + H+ (R00216, EC 1.1.1.40). Catalysed by malate dehydrogenase (oxaloacetate-decarboxylating)(NADP+): AB1723_11525.
Step 4: Pyruvate <=> Phosphoenolpyruvate. Reaction R00206.

Further reactions:
  Phosphoenolpyruvate => Pyruvate. ATP + Pyruvate <=> ADP + Phosphoenolpyruvate (R00200, EC 2.7.1.40). Catalysed by pyruvate kinase: pyk (AB1723_10845).
  Acetate <=> Acetyl adenylate. ATP + Acetate <=> Diphosphate + Acetyl adenylate (R00316, EC 6.2.1.1). Catalysed by acetyl-CoA synthetase: AB1723_13950.
  Acetyl adenylate <=> Acetyl-CoA. Acetyl adenylate + CoA <=> AMP + Acetyl-CoA (R00236, EC 6.2.1.1). Catalysed by acetyl-CoA synthetase: AB1723_13950.
  Acetyl-CoA => Acetoacetyl-CoA. 2 Acetyl-CoA <=> CoA + Acetoacetyl-CoA (R00238, EC 2.3.1.9). Catalysed by acetyl-CoA C-acetyltransferase: AB1723_16085.
  Acetyl-CoA => (S)-Malate. (S)-Malate + CoA <=> Acetyl-CoA + H2O + Glyoxylate (R00472, EC 2.3.3.9). Catalysed by malate synthase: aceB (AB1723_16405).
  Acetyl-CoA => Malonyl-CoA. ATP + Acetyl-CoA + HCO3- <=> ADP + Orthophosphate + Malonyl-CoA (R00742, EC 6.4.1.2). Catalysed by acetyl-CoA carboxylase, biotin carboxylase subunit: accC (AB1723_12930); acetyl-CoA carboxylase carboxyl transferase subunit beta: accD (AB1723_08840); acetyl-CoA carboxylase biotin carboxyl carrier protein: accB (AB1723_12925).
  Pyruvate <=> (R)-Lactate. (R)-Lactate + Quinone <=> Pyruvate + Hydroquinone (R11591, EC 1.1.5.12). Catalysed by D-lactate dehydrogenase (quinone): dld (AB1723_06870).
  (R)-Lactate <=> Pyruvate. (R)-Lactate + NAD+ <=> Pyruvate + NADH + H+ (R00704, EC 1.1.1.28). Catalysed by D-lactate dehydrogenase (quinone): dld.
  Phosphoenolpyruvate => Pyruvate. Nucleoside triphosphate + Pyruvate <=> NDP + Phosphoenolpyruvate (R02320, EC 2.7.1.40). Catalysed by pyruvate kinase: pyk.
  (S)-Malate <=> Fumarate. (S)-Malate <=> Fumarate + H2O (R01082, EC 4.2.1.2). Catalysed by fumarate hydratase, class I: AB1723_07915.
  (S)-Malate <=> Oxaloacetate. (S)-Malate + FAD <=> Oxaloacetate + FADH2 (R01257, EC 1.1.5.4). Catalysed by malate dehydrogenase (quinone): mqo (AB1723_01500).
  (S)-Lactate => Pyruvate. (S)-Lactate + 2 Ferricytochrome c <=> Pyruvate + 2 Ferrocytochrome c + 2 H+ (R00196, EC 1.1.2.3). Catalysed by L-lactate dehydrogenase (cytochrome): lldD (AB1723_06875).
  Acetaldehyde <=> Acetate. Acetaldehyde + NADP+ + H2O <=> Acetate + NADPH + H+ (R00711, EC 1.2.1.-). Catalysed by aldehyde dehydrogenase: adh (AB1723_15520).
  Ethanol <=> Acetaldehyde. Ethanol + NAD+ <=> Acetaldehyde + NADH + H+ (R00754, EC 1.1.1.1). Catalysed by alcohol dehydrogenase, propanol-preferring: adhP (AB1723_15515).
  (R)-S-Lactoylglutathione => (R)-Lactate. (R)-S-Lactoylglutathione + H2O <=> Glutathione + (R)-Lactate (R01736, EC 3.1.2.6). Catalysed by hydroxyacylglutathione hydrolase: gloB (AB1723_00580).
  (R)-S-Lactoylglutathione <=> Methylglyoxal. (R)-S-Lactoylglutathione <=> Glutathione + Methylglyoxal (R02530, EC 4.4.1.5). Catalysed by lactoylglutathione lyase: gloA (AB1723_12225).

Name of this pathway: Pyruvate metabolism - Stenotrophomonas cyclobalanopsidis
KEGG pathway scyc00620
Class: Metabolism > Carbohydrate metabolism

Modules complete in this genome:
  Pyruvate oxidation, pyruvate => acetyl-CoA (M00307)
